Organism: Carica papaya
Source: MapMan bin assignment (PLAZA 5.0)

Genes assigned to this bin (4):
Cpa.g.sc19.159, Cpa.g.sc2.433, Cpa.g.sc21.86, Cpa.g.sc33.38

MapMan bin: Protein modification > phosphorylation > protein serine/threonine phosphatase superfamily > PPM/PP2C Mn/Mg-dependent phosphatase families > clade B phosphatase
Identifier: 18.4.25.2.2
Parent bin: Protein modification > phosphorylation > protein serine/threonine phosphatase superfamily > PPM/PP2C Mn/Mg-dependent phosphatase families
